One subsystem of AGORA2 Mesorhizobium loti NZP2037, a genome-scale metabolic model of Mesorhizobium loti NZP2037, version 2.01: 7 reactions and 14 genes.
Reactions are grouped by the subsystem they have in other AGORA2 strains.

1. N-acetylglutamate synthase, EC 2.3.1.1
   Acetyl-CoA + L-glutamate => N-acetyl-L-glutamate(2-) + Coenzyme A + proton  (cytoplasm)
   Genes: 935546.3.4751_19_1.peg or 935546.3.4751_19_1.peg

2. Acetylornithine deacetylase, reversible, EC 3.5.1.14, 3.5.1.16
   N(2)-acetyl-L-ornithine + Water <=> Acetate + Ornithine  (cytoplasm)
   Genes: 935546.3.2303.peg or 935546.3.2303.peg or 935546.3.253_14.peg or 935546.3.6401_14.peg or 935546.3.6501_8.peg or 935546.3.6775_14.peg or 935546.3.6836_14.peg

3. ornithine carbamoyltransferase, EC 2.1.3.3
   Carbamoyl phosphate + Ornithine <=> L-citrulline + proton + hydrogenphosphate  (cytoplasm)
   Genes: 935546.3.3341_21.peg or 935546.3.6502_21.peg

4. N-acetyl-g-glutamyl-phosphate reductase, EC 1.2.1.38
   2-acetamido-5-oxopentanoate + Nicotinamide adenine dinucleotide phosphate + hydrogenphosphate <=> N-acetyl-L-gamma-glutamyl phosphate(3-) + proton + Nicotinamide adenine dinucleotide phosphate - reduced  (cytoplasm)
   Genes: 935546.3.5491_5.peg or 935546.3.5805_5.peg

5. Arginase, EC 3.5.3.1
   L-arginine + Water => Ornithine + Urea  (cytoplasm)
   Genes: A9174_RS13980 or A9174_RS02295

6. L-Glutamate 5-Semialdehyde Dehydratase (Spontaneous)
   L-Glutamate 5-semialdehyde => 1-Pyrroline-5-carboxylate + Water + proton  (cytoplasm)

7. Spermidine Synthase, EC 2.5.1.16
   S-Adenosylmethioninamine + Putrescine => 5-Methylthioadenosine + proton + Spermidine  (cytoplasm)
   Genes: A9174_RS07815

Subsystem: Urea cycle